A KEGG organism pathway
Organism: Bacillus cytotoxicus (Prokaryotes > Bacteria > Bacilli > Bacillus)
The steps and any description are KEGG's general ones. This genome's genes are matched to them by orthology.

Reactions:
- L-Methionine => S-Adenosyl-L-methionine. Orthophosphate + Diphosphate + S-Adenosyl-L-methionine <=> ATP + L-Methionine + H2O (R00177, EC 2.5.1.6). Catalysed by S-adenosylmethionine synthetase: Bcer98_3437.
- 3-Dehydroshikimate => 3,5-Dehydroshikimate. 3-Dehydroshikimate + NADP+ <=> 3,5-Dehydroshikimate + NADPH + H+ (R12885, EC 1.1.1.25). Catalysed by shikimate dehydrogenase: Bcer98_3060.

This pathway is Biosynthesis of various plant secondary metabolites - Bacillus cytotoxicus.
KEGG pathway bcy00999
Class: Metabolism > Biosynthesis of other secondary metabolites
